beta-Alanine metabolism in unclassified Alistipes (metagenomic species pangenome msp_1083)
Subsystem of Gut microbiome atlas model msp_1083, a genome-scale metabolic model of unclassified Alistipes (metagenomic species pangenome msp_1083). It holds 5 reactions.
The model file names no subsystems; reactions are grouped by the subsystem or pathway that their identifiers have in BiGG, VMH, KEGG or MetaCyc, so a group may be only a fragment of its pathway.

reaction | equation | compartment | EC | gene rule | PMID
L-Aspartate 1-carboxy-lyase | L-Aspartate + H+ → CO2 + beta-Alanine | cytosol | 4.1.1.11, 4.1.1.15 | - | -
3-Aminopropanoate:2-oxoglutarate aminotransferase | 2-Oxoglutarate + beta-Alanine ⇌ L-Glutamate + 3-Oxopropanoate | cytosol | 2.6.1.19, 2.6.1.55 | - | -
(R)-Pantoate:beta-alanine ligase (AMP-forming) | ATP + beta-Alanine + Pantoate → PPi + AMP + PAN | cytosol | 6.3.2.1 | - | -
beta-Aminopropion aldehyde:NAD+ oxidoreductase | H2O + NAD + 3-Aminopropanal → NADH + 2 H+ + beta-Alanine | cytosol | 1.2.1.3 | - | -
Propanoyl-CoA:(acceptor) 2,3-oxidoreductase | Acrylyl-CoA + FADH2 → FAD + Propionyl-CoA | cytosol | 1.3.99.3 | - | -